AMP biosynthesis via salvage pathway in Paraburkholderia lycopersici

Class: Purine metabolism. Proteins placed by automatic annotation (unreviewed entries).

Sub-pathway: AMP from ADP
Step 1 of 1: adenylate kinase (EC 2.7.4.3). Genes: adk (SAMN05421548_105165, A0A1G6KBM8)
  AMP + ATP = 2 ADP [RHEA:12973]

Sub-pathway: AMP from adenine
Step 1 of 1: adenine phosphoribosyltransferase (EC 2.4.2.7). Genes: apt (SAMN05421548_101281, A0A1G6GV10)
  AMP + diphosphate = 5-phospho-alpha-D-ribose 1-diphosphate + adenine [RHEA:16609]
